# Solute transport > porins > outer membrane porin (OEP21)

Organism: Trochodendron aralioides
Source: MapMan bin assignment (PLAZA 5.0)

Genes assigned to this bin (1):
- TAR628G0191

Identifier: 24.4.2
Parent bin: Solute transport > porins
